Glycolysis / Gluconeogenesis in Paenibacillus borealis DSM 13188
Subsystem of EMBL GEMs Paenibacillus borealis DSM 13188, a genome-scale metabolic model of Paenibacillus borealis DSM 13188. It holds 22 reactions and 38 genes.
The model file names no subsystems; reactions are grouped by the subsystem or pathway that their identifiers have in BiGG, VMH, KEGG or MetaCyc, so a group may be only a fragment of its pathway.

1. Alcohol dehydrogenase (ethanol, NADP), EC 1.1.1.1, 1.1.1.184, 1.1.1.2
   Ethanol + NADP+ <=> Acetaldehyde + H+ + NADPH  (cytosol)
   Genes: WP_042211255.1 or WP_042214303.1

2. Enolase, EC 4.2.1.11
   D-Glycerate 2-phosphate <=> H2O + Phosphoenolpyruvate  (cytosol)
   Genes: WP_036687130.1

3. Pyruvate kinase, EC 2.7.1.40
   ADP + H+ + Phosphoenolpyruvate => ATP + Pyruvate  (cytosol)
   Genes: WP_042211216.1 or WP_042211734.1 or WP_042218617.1 or WP_081972070.1

4. L-lactate dehydrogenase, EC 1.1.1.27
   L-Lactate + NAD+ <=> H+ + NADH + Pyruvate  (cytosol)
   Genes: WP_042214352.1

5. Pyruvate dehydrogenase, EC 2.3.1.12
   CoA + NAD+ + Pyruvate => Acetyl-CoA + CO2 + NADH  (cytosol)
   Genes: (WP_039299144.1 and WP_042214447.1 and WP_042214449.1) or (WP_039299144.1 and WP_042214447.1 and WP_042214449.1 and WP_042214450.1)

6. Phosphoenolpyruvate synthase, EC 2.7.9.2
   ATP + H2O + Pyruvate => AMP + 2 H+ + Phosphoenolpyruvate + Phosphate  (cytosol)
   Genes: WP_042213872.1

7. Glucose-1-phosphatase, EC 3.1.3.10
   D-Glucose 1-phosphate + H2O => D-Glucose + Phosphate  (periplasm)
   Genes: WP_042218487.1

8. Glycine-cleavage complex, EC 1.8.1.4
   NAD+ + Dihydrolipolprotein => H+ + NADH + Lipoylprotein  (cytosol)
   Genes: WP_039299144.1

9. Phosphoglycerate mutase, EC 5.4.2.12
   D-Glycerate 2-phosphate <=> 3-Phospho-D-glycerate  (cytosol)
   Genes: WP_039306940.1 or WP_042210932.1 or WP_042217227.1 or WP_042218978.1

10. Fructose-bisphosphate aldolase, EC 4.1.2.13
   D-Fructose 1,6-bisphosphate <=> Dihydroxyacetone phosphate + Glyceraldehyde 3-phosphate  (cytosol)
   Genes: WP_042209993.1 or WP_042211792.1

11. Triose-phosphate isomerase, EC 5.3.1.1
   Dihydroxyacetone phosphate <=> Glyceraldehyde 3-phosphate  (cytosol)
   Genes: WP_039302428.1

12. Glyceraldehyde-3-phosphate dehydrogenase, EC 1.2.1.59
   Glyceraldehyde 3-phosphate + NAD+ + Phosphate <=> 3-Phospho-D-glyceroyl phosphate + H+ + NADH  (cytosol)
   Genes: WP_042210027.1

13. Fructose-bisphosphatase, EC 3.1.3.11
   D-Fructose 1,6-bisphosphate + H2O => D-Fructose 6-phosphate + Phosphate  (cytosol)
   Genes: WP_042210880.1

14. Phosphofructokinase, EC 2.7.1.11
   ATP + D-Fructose 6-phosphate => ADP + D-Fructose 1,6-bisphosphate + H+  (cytosol)
   Genes: WP_042212012.1

15. Glucose-6-phosphate isomerase, EC 5.3.1.9
   D-Glucose 6-phosphate <=> D-Fructose 6-phosphate  (cytosol)
   Genes: WP_039296447.1

16. Glucose-6-phosphate phosphatase, EC 3.1.3.9
   D-Glucose 6-phosphate + H2O => D-Glucose + Phosphate  (cytosol)
   Genes: WP_042210150.1 or WP_042213689.1

17. Hexokinase (D-glucose:ATP), EC 2.7.1.2
   ATP + D-Glucose => ADP + D-Glucose 6-phosphate + H+  (cytosol)
   Genes: WP_042210020.1 or WP_042210916.1 or WP_042213403.1

18. 1,4-alpha-glucan branching enzyme (glycogen -> bglycogen), EC 2.4.1.18
   Glycogen => Branching glycogen  (cytosol)
   Genes: WP_042214419.1

19. Glycogen phosphorylase, EC 2.4.1.1
   Branching glycogen + Phosphate => D-Glucose 1-phosphate  (cytosol)

20. Glucose-1-phosphate adenylyltransferase, EC 2.7.7.27
   ATP + D-Glucose 1-phosphate + H+ => ADPglucose + Diphosphate  (cytosol)
   Genes: WP_042210381.1 or WP_042210382.1 or WP_042210780.1 or WP_042218487.1

21. Glycogen synthase (ADPGlc), EC 2.4.1.21
   ADPglucose => ADP + Glycogen + H+  (cytosol)
   Genes: WP_042214417.1 or WP_042215472.1

22. Glycogen phosphorylase
   Glycogen + Phosphate => D-Glucose 1-phosphate  (cytosol)
   Genes: WP_042210383.1 or WP_042210643.1 or WP_042214419.1

Genes: WP_042211255.1, WP_042214303.1, WP_036687130.1, WP_042209993.1, WP_042211792.1, WP_042210880.1, WP_042218487.1, WP_042210150.1, WP_042213689.1, WP_042210027.1, WP_039299144.1, WP_042214419.1, WP_042210383.1, WP_042210643.1, WP_042214417.1, WP_042215472.1, WP_042210381.1, WP_042210382.1, WP_042210780.1, WP_042210020.1, WP_042210916.1, WP_042213403.1, WP_042214352.1, WP_042214447.1, WP_042214449.1, WP_042214450.1, WP_042212012.1, WP_039296447.1, WP_039306940.1, WP_042210932.1, WP_042217227.1, WP_042218978.1, WP_042213872.1, WP_042211216.1, WP_042211734.1, WP_042218617.1, WP_081972070.1, WP_039302428.1